Protein biosynthesis > organelle machinery > plastidial ribosome > small ribosomal subunit proteome > component psRPS9
Lonicera japonica, MapMan bin assignment (PLAZA 5.0)

Identifier: 17.7.2.2.9
Parent bin: Protein biosynthesis > organelle machinery > plastidial ribosome > small ribosomal subunit proteome

Genes assigned to this bin (1):
- Lj4A46G95
